Organism: Kangiella koreensis DSM 16069. Proteins placed by automatic annotation (unreviewed entries).

Sub-pathway: isocitrate from oxaloacetate
Step 1 of 2: citrate synthase (unknown stereospecificity) (EC 2.3.3.16); citrate (Si)-synthase (EC 2.3.3.1). Genes: Kkor_1546 (C7RCG6)
  oxaloacetate + acetyl-CoA + H2O = citrate + CoA + H(+) [RHEA:16845]
Step 1 of 2: citrate synthase (unknown stereospecificity) (EC 2.3.3.16); citrate (Si)-synthase (EC 2.3.3.1); 2-methylcitrate synthase (EC 2.3.3.5). Genes: Kkor_0999 (C7RAX7)
  oxaloacetate + acetyl-CoA + H2O = citrate + CoA + H(+) [RHEA:16845]
  propanoyl-CoA + oxaloacetate + H2O = (2S,3S)-2-methylcitrate + CoA + H(+) [RHEA:23780]
Step 2 of 2: aconitate hydratase (EC 4.2.1.3). Genes: Kkor_2204 (C7R7T1)
  citrate = D-threo-isocitrate [RHEA:10336]
Step 2 of 2: aconitate hydratase (EC 4.2.1.3); 2-methylisocitrate dehydratase (EC 4.2.1.99). Genes: Kkor_1049 (C7RB26)
  citrate = D-threo-isocitrate [RHEA:10336]
  (2S,3R)-3-hydroxybutane-1,2,3-tricarboxylate = 2-methyl-cis-aconitate + H2O [RHEA:17941]

Sub-pathway: succinate from succinyl-CoA (ligase route)
Step 1 of 1: succinate--CoA ligase (ADP-forming) (EC 6.2.1.5); succinate--CoA ligase (GDP-forming) (EC 6.2.1.4). Genes: sucD (Kkor_1538, C7RCF8), sucC (Kkor_1539, C7RCF9)
  succinate + ATP + CoA = succinyl-CoA + ADP + phosphate [RHEA:17661]
  GTP + succinate + CoA = succinyl-CoA + GDP + phosphate [RHEA:22120]

Sub-pathway: fumarate from succinate (eukaryal route)
Step 1 of 1: succinate dehydrogenase (EC 1.3.5.1). Genes: Kkor_1543 (C7RCG3)
  a quinone + succinate = fumarate + a quinol [RHEA:40523]

Not placed at a step:
Other members. Genes: Kkor_1544 (C7RCG4)

Pathway: tricarboxylic acid cycle (carbohydrate metabolism) in Kangiella koreensis DSM 16069.
